A KEGG organism pathway
Organism: Ammodytes marinus (lesser sand-eel)
Genes are placed on KEGG's reference pathway by orthology. The organism may not use every step.
Only part of this genome's gene assignments is listed here.

[Reactions]
  D-Glucose 1-phosphate <=> D-Glucose 6-phosphate (R08639, EC 5.4.2.2). Catalysed by phosphoglucomutase: pgm1 (307254765), LOC307255202 (307255202).
  D-Glucose 6-phosphate <=> 1D-myo-Inositol 3-phosphate (R07324, EC 5.5.1.4). Catalysed by myo-inositol-1-phosphate synthase: LOC307249169 (307249169), LOC307262046 (307262046).
  1D-myo-Inositol 3-phosphate => myo-Inositol. 1D-myo-Inositol 3-phosphate + H2O <=> myo-Inositol + Orthophosphate (R01187, EC 3.1.3.25). Catalysed by myo-inositol-1(or 4)-monophosphatase: LOC307267463 (307267463), LOC307267923 (307267923), LOC307267924 (307267924), LOC307271013 (307271013).
  D-Glucose => D-Glucose 6-phosphate. ATP + D-Glucose <=> ADP + D-Glucose 6-phosphate (R00299, EC 2.7.1.1). Catalysed by hexokinase: LOC307250133 (307250133), LOC307250141 (307250141), LOC307251367 (307251367), LOC307261129 (307261129), hk2 (307263929).

Name of this pathway: Streptomycin biosynthesis - Ammodytes marinus (lesser sand-eel)
KEGG pathway ammm00521
Class: Metabolism > Biosynthesis of other secondary metabolites
